GDP-L-galactose biosynthesis

Organism: Kalanchoe laxiflora
Source: KlaxifloraCyc enzyme list, placed on PMN pathways by enzyme name (computationally predicted pathway/genome database)
The source copy stores no step order; order and directions below are inferred from shared metabolites.

Identifier: PWY-5115
Pathway class: GDP-sugar Biosynthesis
Linked pathways: GDP-α-D-mannose -> GDP-mannose biosynthesis; GDP-β-L-galactose -> L-ascorbate biosynthesis I (L-galactose pathway)
Evidence in the reference record: computational

Summary (from the reference record of this pathway):
General Information: GDP-L-galactose is a nucleotide-sugar that is used as biosynthetic precursor of L-galactosyl residues in polysaccharides and oligosaccharides in plants [PMID 15134748, 14991405]. The L-galactosyl residues of cell wall polysaccharides, as well as those of glycoproteins only represent relatively minor components of those compounds, which helps explain the relative scarcity of information available concerning their biosynthesis. Importantly, GDP-L-galactose is also used in L-ascorbate biosynthesis I (L-galactose pathway) in plants. Enzymatic steps: The key enzyme for the conversion of GDP-D-mannose to GDP-L-galactose is the bifunctional GDP-D-mannose 3",5"-epimerase (GME) which catalyzes the reversible, dual epimerization of GDP-D-mannose into both GDP-L-galactose and GDP-L-gulose [PMID 12954627, 16413588].

Reactions in order:
1. GDP-β-L-gulose <=> GDP-α-D-mannose (EC 5.1.3; RXN-7771)
   no enzyme is linked to this step in the database
2. GDP-α-D-mannose <=> GDP-β-L-galactose (EC 5.1.3.18; RXN-1882)
   enzyme: GDP-D-mannose:GDP-L-gulose epimerase, encoded by Kalax.1737s0001, Kalax.0481s0028, Kalax.0708s0008

Genes (3): Kalax.1737s0001, Kalax.0481s0028, Kalax.0708s0008
